Organism: Lachancea dasiensis. Proteins placed by automatic annotation (unreviewed entries).

Sub-pathway: 5-phospho-alpha-D-ribose 1-diphosphate from D-ribose 5-phosphate (route I)
Step 1 of 1: ribose-phosphate diphosphokinase (EC 2.7.6.1). Genes: LADA_0E06084G (A0A1G4JCE0), LADA_0G12200G (A0A1G4JV93), LADA_0H08922G (A0A1G4K2K9), LADA_0H13058G (A0A1G4K3Z3)
  D-ribose 5-phosphate + ATP = 5-phospho-alpha-D-ribose 1-diphosphate + AMP + H(+) [RHEA:15609]

Pathway: 5-phospho-alpha-D-ribose 1-diphosphate biosynthesis (metabolic intermediate biosynthesis) in Lachancea dasiensis.
